L-methionine biosynthesis via de novo pathway in Streptomyces mobaraensis

Class: Amino-acid biosynthesis. Proteins placed by automatic annotation (unreviewed entries).

Sub-pathway: L-homoserine from L-aspartate
Step 1 of 3: aspartate kinase (EC 2.7.2.4). Genes: FRZ00_09940 (A0A5N5WAE3)
  L-aspartate + ATP = 4-phospho-L-aspartate + ADP [RHEA:23776]
Step 2 of 3: aspartate-semialdehyde dehydrogenase (EC 1.2.1.11). Genes: asd (FRZ00_05365, A0A5N5WCP0)
  L-aspartate 4-semialdehyde + phosphate + NADP(+) = 4-phospho-L-aspartate + NADPH + H(+) [RHEA:24284]
Step 3 of 3: homoserine dehydrogenase (EC 1.1.1.3). Genes: FRZ00_03350 (A0A5N5WF63)
  L-homoserine + NAD(+) = L-aspartate 4-semialdehyde + NADH + H(+) [RHEA:15757]
  L-homoserine + NADP(+) = L-aspartate 4-semialdehyde + NADPH + H(+) [RHEA:15761]

Sub-pathway: L-methionine from L-homocysteine (MetE route)
Step 1 of 1: 5-methyltetrahydropteroyltriglutamate--homocysteine S-methyltransferase (EC 2.1.1.14). Genes: metE (FRZ00_11905, A0A5N5WAL2)
  5-methyltetrahydropteroyltri-L-glutamate + L-homocysteine = tetrahydropteroyltri-L-glutamate + L-methionine [RHEA:21196]

Sub-pathway: L-methionine from L-homocysteine (MetH route)
Step 1 of 1: methionine synthase (EC 2.1.1.13). Genes: metH (FRZ00_29365, A0A5N5VZZ5)
  (6S)-5-methyl-5,6,7,8-tetrahydrofolate + L-homocysteine = (6S)-5,6,7,8-tetrahydrofolate + L-methionine [RHEA:11172]
